Organism: Methanobrevibacter curvatus. Proteins placed by automatic annotation (unreviewed entries).

Member: tyrosine decarboxylase (EC 4.1.1.25); aspartate 1-decarboxylase (EC 4.1.1.11). Genes: gadB_1 (MBCUR_15220, A0A162FK13)
  L-tyrosine + H(+) = tyramine + CO2 [RHEA:14345]
  L-aspartate + H(+) = beta-alanine + CO2 [RHEA:19497]
Member: (5-formylfuran-3-yl)methyl phosphate synthase (EC 4.2.3.153). Genes: mfnB (MBCUR_16290, A0A165ZKE4)
  2 D-glyceraldehyde 3-phosphate = 4-(hydroxymethyl)-2-furancarboxaldehyde phosphate + phosphate + 2 H2O [RHEA:43536]

Pathway: methanofuran biosynthesis (cofactor biosynthesis) in Methanobrevibacter curvatus.
